Pathway: One carbon pool by folate - Bacteroides salyersiae
KEGG pathway bsal00670
Organism: Bacteroides salyersiae (Prokaryotes > Bacteria > Bacteroidota > Bacteroides)
Derived from the reference map by orthology, which does not show that the pathway is active here.
Only part of this genome's gene assignments is listed here.
Class: Metabolism > Metabolism of cofactors and vitamins

## C1-unit interconversion, prokaryotes (module M00140, complete in this genome)
(1) Tetrahydrofolate <=> 5,10-Methylenetetrahydrofolate. 5,10-Methylenetetrahydrofolate + Glycine + H2O <=> Tetrahydrofolate + L-Serine (R00945, EC 2.1.2.1). Catalysed by glycine hydroxymethyltransferase: K6V25_14785.
(2) 5,10-Methylenetetrahydrofolate <=> 5,10-Methenyltetrahydrofolate. 5,10-Methylenetetrahydrofolate + NADP+ <=> 5,10-Methenyltetrahydrofolate + NADPH (R01220, EC 1.5.1.5). Catalysed by methylenetetrahydrofolate dehydrogenase (NADP+) / methenyltetrahydrofolate cyclohydrolase: folD (K6V25_18900).
(3) 5,10-Methenyltetrahydrofolate <=> 10-Formyltetrahydrofolate. 5,10-Methenyltetrahydrofolate + H2O <=> 10-Formyltetrahydrofolate + H+ (R01655, EC 3.5.4.9). Catalysed by methylenetetrahydrofolate dehydrogenase (NADP+) / methenyltetrahydrofolate cyclohydrolase: folD; methenyltetrahydrofolate cyclohydrolase: K6V25_01825.
(4) 10-Formyltetrahydrofolate <=> Tetrahydrofolate. Tetrahydrofolate + Formate + ATP <=> ADP + Orthophosphate + 10-Formyltetrahydrofolate (R00943, EC 6.3.4.3). Catalysed by formate--tetrahydrofolate ligase: K6V25_14780.

## Methionine degradation (module M00035, partly present)
(1) L-Methionine => S-Adenosyl-L-methionine. Orthophosphate + Diphosphate + S-Adenosyl-L-methionine <=> ATP + L-Methionine + H2O (R00177, EC 2.5.1.6). Catalysed by S-adenosylmethionine synthetase: metK (K6V25_04370).
(2) S-Adenosyl-L-methionine => S-Adenosyl-L-homocysteine. S-Adenosyl-L-methionine + DNA cytosine <=> S-Adenosyl-L-homocysteine + 5-Methylcytosine in DNA (R04858, EC 2.1.1.37). Catalysed by DNA (cytosine-5)-methyltransferase 1: dcm (K6V25_16080).
(3) S-Adenosyl-L-homocysteine => L-Homocysteine. S-Adenosyl-L-homocysteine + H2O <=> Adenosine + L-Homocysteine (R00192, EC 3.13.2.1). Catalysed by adenosylhomocysteinase: ahcY (K6V25_03095).
(4) L-Serine + L-Homocysteine => L-Cystathionine. Reaction R01290.

## Further reactions
5-Methyltetrahydrofolate <=> Tetrahydrofolate. 5-Methyltetrahydrofolate + L-Homocysteine <=> Tetrahydrofolate + L-Methionine (R00946, EC 2.1.1.13). Catalysed by 5-methyltetrahydrofolate--homocysteine methyltransferase: metH (K6V25_11485).
Tetrahydrofolate <=> 5,10-Methylenetetrahydrofolate. [Protein]-S8-aminomethyldihydrolipoyllysine + Tetrahydrofolate <=> Dihydrolipoylprotein + 5,10-Methylenetetrahydrofolate + Ammonia (R04125, EC 2.1.2.10). Catalysed by glycine cleavage system T protein (aminomethyltransferase): gcvT (K6V25_10730).
5,10-Methylenetetrahydrofolate <=> Dihydrofolate. dUMP + 5,10-Methylenetetrahydrofolate <=> Dihydrofolate + dTMP (R02101, EC 2.1.1.45). Catalysed by thymidylate synthase: K6V25_20615.
Dihydrofolate <=> Tetrahydrofolate. Tetrahydrofolate + NAD+ <=> Dihydrofolate + NADH + H+ (R00936, EC 1.5.1.3). Catalysed by dihydrofolate reductase: K6V25_20620.
Dihydrofolate <=> Tetrahydrofolate. Tetrahydrofolate + NADP+ <=> Dihydrofolate + NADPH + H+ (R00939, EC 1.5.1.3). Catalysed by dihydrofolate reductase: K6V25_20620.
5,10-Methylenetetrahydrofolate => 5-Methyltetrahydrofolate. 5-Methyltetrahydrofolate + NAD+ <=> 5,10-Methylenetetrahydrofolate + NADH + H+ (R07168, EC 1.5.1.54). Catalysed by methylenetetrahydrofolate reductase (NADH): metF (K6V25_01480).
5,10-Methenyltetrahydrofolate => Folinic acid. Folinic acid <=> 5,10-Methenyltetrahydrofolate + H2O (R02300, EC 2.1.2.10). Catalysed by glycine cleavage system T protein (aminomethyltransferase): gcvT.
Folinic acid => 5,10-Methenyltetrahydrofolate. ATP + Folinic acid + H+ <=> ADP + Orthophosphate + 5,10-Methenyltetrahydrofolate (R02301, EC 6.3.3.2). Catalysed by glutamate formiminotransferase / 5-formyltetrahydrofolate cyclo-ligase: ftcD (K6V25_01835); 5-formyltetrahydrofolate cyclo-ligase: K6V25_09000.
5-Formiminotetrahydrofolate <=> Tetrahydrofolate. 5-Formiminotetrahydrofolate + L-Glutamate <=> Tetrahydrofolate + N-Formimino-L-glutamate (R02287, EC 2.1.2.5). Catalysed by glutamate formiminotransferase / 5-formyltetrahydrofolate cyclo-ligase: ftcD.
5,10-Methenyltetrahydrofolate => Tetrahydrofolate. 5'-Phosphoribosylglycinamide + 5,10-Methenyltetrahydrofolate + H2O <=> 5'-Phosphoribosyl-N-formylglycinamide + Tetrahydrofolate (R04326, EC 2.1.2.2). Catalysed by phosphoribosylglycinamide formyltransferase 1: K6V25_04960.
Folinic acid => Tetrahydrofolate. Folinic acid + L-Glutamate <=> Tetrahydrofolate + N-Formyl-L-glutamate (R03189, EC 2.1.2.5). Catalysed by glutamate formiminotransferase / 5-formyltetrahydrofolate cyclo-ligase: ftcD.
10-Formyltetrahydrofolate => Tetrahydrofolate. 10-Formyltetrahydrofolate + H2O <=> Formate + Tetrahydrofolate (R00944, EC 3.5.1.10). Catalysed by formyltetrahydrofolate deformylase: purU (K6V25_17660).
10-Formyltetrahydrofolate <=> Tetrahydrofolate. 10-Formyltetrahydrofolate + 5'-Phosphoribosylglycinamide <=> Tetrahydrofolate + 5'-Phosphoribosyl-N-formylglycinamide (R04325, EC 2.1.2.2). Catalysed by phosphoribosylglycinamide formyltransferase 1: K6V25_04960.
10-Formyltetrahydrofolate <=> Tetrahydrofolate. 10-Formyltetrahydrofolate + 1-(5'-Phosphoribosyl)-5-amino-4-imidazolecarboxamide <=> Tetrahydrofolate + 1-(5'-Phosphoribosyl)-5-formamido-4-imidazolecarboxamide (R04560, EC 2.1.2.3). Catalysed by phosphoribosylaminoimidazolecarboxamide formyltransferase / IMP cyclohydrolase: purH (K6V25_01525), K6V25_13125.
Folate => Tetrahydrofolate. Tetrahydrofolate + 2 NAD+ <=> Folate + 2 NADH + 2 H+ (R00937, EC 1.5.1.3). Catalysed by dihydrofolate reductase: K6V25_20620.
Folate => Tetrahydrofolate. Tetrahydrofolate + 2 NADP+ <=> Folate + 2 NADPH + 2 H+ (R00940, EC 1.5.1.3). Catalysed by dihydrofolate reductase: K6V25_20620.
Folate <=> Dihydrofolate. Dihydrofolate + NAD+ <=> Folate + NADH + H+ (R02235, EC 1.5.1.3). Catalysed by dihydrofolate reductase: K6V25_20620.
Folate <=> Dihydrofolate. Dihydrofolate + NADP+ <=> Folate + NADPH + H+ (R02236, EC 1.5.1.3). Catalysed by dihydrofolate reductase: K6V25_20620.

## Other genes on the map
gcvP (K6V25_14600): aminomethyl-transferring glycine dehydrogenase [K00281; EC 1.4.4.2]
lpdA (K6V25_04080): dihydrolipoyl dehydrogenase [K00382; EC 1.8.1.4]
gcvH (K6V25_02750): glycine cleavage system protein GcvH [K02437]

## Modules complete in this genome
Tetrahydrofolate biosynthesis, GTP => THF (M00126)
C1-unit interconversion, prokaryotes (M00140)
Glycine cleavage system (M00621)
